Organism: Ornithinimicrobium avium. Proteins placed by automatic annotation (unreviewed entries).

Sub-pathway: 1-deoxy-D-xylulose 5-phosphate from D-glyceraldehyde 3-phosphate and pyruvate
Step 1 of 1: 1-deoxy-D-xylulose-5-phosphate synthase (EC 2.2.1.7). Genes: dxs (DV701_03785, A0A345NK09)
  D-glyceraldehyde 3-phosphate + pyruvate + H(+) = 1-deoxy-D-xylulose 5-phosphate + CO2 [RHEA:12605]

Pathway: 1-deoxy-D-xylulose 5-phosphate biosynthesis (metabolic intermediate biosynthesis) in Ornithinimicrobium avium.
